Gluconeogenesis in Burkholderia lata

Class: Carbohydrate biosynthesis. Proteins placed by automatic annotation (unreviewed entries).

Member: phosphoenolpyruvate carboxykinase (GTP) (EC 4.1.1.32). Genes: pckG (Bcep18194_B1511, Q396I6)
  oxaloacetate + GTP = phosphoenolpyruvate + GDP + CO2 [RHEA:10388]
Member: pyruvate, water dikinase (EC 2.7.9.2). Genes: Bcep18194_A5312 (Q39F60)
  pyruvate + ATP + H2O = phosphoenolpyruvate + AMP + phosphate + 2 H(+) [RHEA:11364]
Member: triose-phosphate isomerase (EC 5.3.1.1). Genes: tpiA (Bcep18194_A5579, Q39EE3)
  D-glyceraldehyde 3-phosphate = dihydroxyacetone phosphate [RHEA:18585]
Member: pyruvate carboxylase (EC 6.4.1.1). Genes: Bcep18194_C7328 (Q39ME4)
  hydrogencarbonate + pyruvate + ATP = oxaloacetate + ADP + phosphate + H(+) [RHEA:20844]
